MapMan bin: Nutrient uptake > transition metal homeostasis > transport > mitochondrial iron cation transporter (MFL)
Species: Spirodela polyrhiza
Database: MapMan bin assignment (MapMan store resource 545)
Identifier: 25.4.4.7
Parent bin: Nutrient uptake > transition metal homeostasis > transport

Genes assigned to this bin (1):
- spipo13g0007000
